Organism: Dioscorea dumetorum
Source: MapMan bin assignment (PLAZA 5.0)

Genes assigned to this bin (2):
- DDU317G0004
- DDU272G0467

MapMan bin: Protein translocation > nucleus > nucleocytoplasmic transport > nuclear pore complex (NPC) > outer ring > scaffold nucleoporin (ELYS)
Identifier: 23.5.1.1.1.10
Parent bin: Protein translocation > nucleus > nucleocytoplasmic transport > nuclear pore complex (NPC) > outer ring
